Clusters of the STRING functional association network
Organism: Strongylocentrotus purpuratus

Mixed, incl. Recycling of bile acids and salts, and Segment specification: W4XGS6_STRPU, W4Y9Z6_STRPU, W4YEV8_STRPU, W4YLI0_STRPU, W4YVC5_STRPU, W4YX48_STRPU, W4ZBF7_STRPU, W4ZGW2_STRPU
Serine import into mitochondrion, and TAF homology: W4XMS3_STRPU, W4YH73_STRPU, W4YHV2_STRPU, W4Z1D5_STRPU, W4Z4T7_STRPU
Mixed, incl. Histamine receptors, and Lipocalin / cytosolic fatty-acid binding protein family: W4XBW0_STRPU, W4XR53_STRPU, W4YLQ4_STRPU, W4Z2Q8_STRPU, W4Z604_STRPU, W4ZAR2_STRPU, W4ZCI1_STRPU
TRP channels, and Detection of mechanical stimulus: REJ3, W4XFE3_STRPU, W4XG24_STRPU, W4XGM8_STRPU, W4XH80_STRPU, W4XJM2_STRPU, W4XJM3_STRPU, W4XK45_STRPU, W4XKF9_STRPU, W4XN48_STRPU, W4XQM7_STRPU, W4XRC9_STRPU, W4XRU8_STRPU, W4XSM4_STRPU, W4XTP1_STRPU, W4XWF3_STRPU, W4Y127_STRPU, W4Y128_STRPU, W4Y1L8_STRPU, W4Y4H5_STRPU, W4Y5L1_STRPU, W4Y768_STRPU, W4Y782_STRPU, W4Y8H3_STRPU, W4YAI5_STRPU, W4YB54_STRPU, W4YC28_STRPU, W4YE21_STRPU, W4YFR0_STRPU, W4YGP8_STRPU, W4YHF0_STRPU, W4YJ93_STRPU, W4YJK4_STRPU, W4YKY6_STRPU, W4YKY7_STRPU, W4YLG6_STRPU, W4YMU8_STRPU, W4YN75_STRPU, W4YNE8_STRPU, W4YP27_STRPU, W4YQR2_STRPU, W4YWG1_STRPU, W4YWU5_STRPU, W4YYT6_STRPU, W4YZ70_STRPU, W4YZJ3_STRPU, W4YZR9_STRPU, W4Z0A0_STRPU, W4Z4S7_STRPU, W4Z4X7_STRPU, W4Z542_STRPU, W4Z5B5_STRPU, W4Z655_STRPU, W4Z6K5_STRPU, W4Z6V2_STRPU, W4Z8T3_STRPU, W4ZF43_STRPU, W4ZFT3_STRPU, W4ZH34_STRPU, W4ZI96_STRPU
TRP channels, and Detection of mechanical stimulus: REJ3, W4XFE3_STRPU, W4XG24_STRPU, W4XGM8_STRPU, W4XH80_STRPU, W4XK45_STRPU, W4XKF9_STRPU, W4XQM7_STRPU, W4XRC9_STRPU, W4XRU8_STRPU, W4XSM4_STRPU, W4XTP1_STRPU, W4XWF3_STRPU, W4Y127_STRPU, W4Y128_STRPU, W4Y1L8_STRPU, W4Y4H5_STRPU, W4Y768_STRPU, W4Y782_STRPU, W4Y8H3_STRPU, W4YAI5_STRPU, W4YB54_STRPU, W4YE21_STRPU, W4YFR0_STRPU, W4YGP8_STRPU, W4YHF0_STRPU, W4YJ93_STRPU, W4YJK4_STRPU, W4YKY6_STRPU, W4YKY7_STRPU, W4YLG6_STRPU, W4YMU8_STRPU, W4YN75_STRPU, W4YNE8_STRPU, W4YP27_STRPU, W4YQR2_STRPU, W4YWG1_STRPU, W4YWU5_STRPU, W4YYT6_STRPU, W4YZ70_STRPU, W4YZJ3_STRPU, W4YZR9_STRPU, W4Z0A0_STRPU, W4Z4S7_STRPU, W4Z4X7_STRPU, W4Z542_STRPU, W4Z5B5_STRPU, W4Z655_STRPU, W4Z6K5_STRPU, W4Z6V2_STRPU, W4Z8T3_STRPU, W4ZF43_STRPU, W4ZFT3_STRPU, W4ZH34_STRPU, W4ZI96_STRPU
TRP channels, and Detection of mechanical stimulus: REJ3, W4XFE3_STRPU, W4XG24_STRPU, W4XGM8_STRPU, W4XKF9_STRPU, W4XQM7_STRPU, W4XRU8_STRPU, W4XSM4_STRPU, W4XTP1_STRPU, W4XWF3_STRPU, W4Y127_STRPU, W4Y128_STRPU, W4Y1L8_STRPU, W4Y768_STRPU, W4Y782_STRPU, W4Y8H3_STRPU, W4YB54_STRPU, W4YE21_STRPU, W4YFR0_STRPU, W4YGP8_STRPU, W4YHF0_STRPU, W4YJ93_STRPU, W4YJK4_STRPU, W4YKY6_STRPU, W4YKY7_STRPU, W4YLG6_STRPU, W4YN75_STRPU, W4YNE8_STRPU, W4YQR2_STRPU, W4YWG1_STRPU, W4YZ70_STRPU, W4YZJ3_STRPU, W4YZR9_STRPU, W4Z0A0_STRPU, W4Z4S7_STRPU, W4Z4X7_STRPU, W4Z542_STRPU, W4Z5B5_STRPU, W4Z655_STRPU, W4Z8T3_STRPU, W4ZF43_STRPU, W4ZFT3_STRPU, W4ZH34_STRPU
TRP channels, and Lipoxygenase homology 2 (beta barrel) domain: REJ3, W4XFE3_STRPU, W4XG24_STRPU, W4XGM8_STRPU, W4XKF9_STRPU, W4XQM7_STRPU, W4XRU8_STRPU, W4XSM4_STRPU, W4XTP1_STRPU, W4XWF3_STRPU, W4Y127_STRPU, W4Y128_STRPU, W4Y1L8_STRPU, W4Y768_STRPU, W4Y782_STRPU, W4YB54_STRPU, W4YE21_STRPU, W4YFR0_STRPU, W4YGP8_STRPU, W4YHF0_STRPU, W4YJ93_STRPU, W4YJK4_STRPU, W4YKY6_STRPU, W4YKY7_STRPU, W4YLG6_STRPU, W4YN75_STRPU, W4YNE8_STRPU, W4YQR2_STRPU, W4YWG1_STRPU, W4YZ70_STRPU, W4YZR9_STRPU, W4Z0A0_STRPU, W4Z4X7_STRPU, W4Z542_STRPU, W4Z5B5_STRPU, W4Z655_STRPU, W4Z8T3_STRPU, W4ZH34_STRPU
TRP channels: REJ3, W4XFE3_STRPU, W4XG24_STRPU, W4XGM8_STRPU, W4XKF9_STRPU, W4XQM7_STRPU, W4XTP1_STRPU, W4XWF3_STRPU, W4Y127_STRPU, W4Y128_STRPU, W4Y1L8_STRPU, W4Y782_STRPU, W4YB54_STRPU, W4YFR0_STRPU, W4YGP8_STRPU, W4YHF0_STRPU, W4YJ93_STRPU, W4YJK4_STRPU, W4YKY6_STRPU, W4YKY7_STRPU, W4YLG6_STRPU, W4YN75_STRPU, W4YNE8_STRPU, W4YWG1_STRPU, W4YZ70_STRPU, W4YZR9_STRPU, W4Z0A0_STRPU, W4Z4X7_STRPU, W4Z542_STRPU, W4Z5B5_STRPU, W4Z655_STRPU, W4Z8T3_STRPU, W4ZH34_STRPU
Calcium ion import across plasma membrane, and TRP channels: REJ3, W4XFE3_STRPU, W4XG24_STRPU, W4XGM8_STRPU, W4XQM7_STRPU, W4XTP1_STRPU, W4XWF3_STRPU, W4Y1L8_STRPU, W4Y782_STRPU, W4YFR0_STRPU, W4YGP8_STRPU, W4YKY6_STRPU, W4YKY7_STRPU, W4YLG6_STRPU, W4YN75_STRPU, W4YWG1_STRPU, W4YZ70_STRPU, W4YZR9_STRPU, W4Z0A0_STRPU, W4Z4X7_STRPU, W4Z542_STRPU, W4Z655_STRPU, W4Z8T3_STRPU, W4ZH34_STRPU
Mixed, incl. Calcium ion import across plasma membrane, and Lipoxygenase homology 2 (beta barrel) domain: REJ3, W4XFE3_STRPU, W4XG24_STRPU, W4XGM8_STRPU, W4XTP1_STRPU, W4XWF3_STRPU, W4Y1L8_STRPU, W4Y782_STRPU, W4YGP8_STRPU, W4YKY6_STRPU, W4YKY7_STRPU, W4YLG6_STRPU, W4YWG1_STRPU, W4YZ70_STRPU, W4YZR9_STRPU, W4Z0A0_STRPU, W4Z655_STRPU, W4Z8T3_STRPU, W4ZH34_STRPU
Calcium ion import across plasma membrane, and Lipoxygenase homology 2 (beta barrel) domain: REJ3, W4XFE3_STRPU, W4XG24_STRPU, W4XTP1_STRPU, W4XWF3_STRPU, W4YKY6_STRPU, W4YWG1_STRPU, W4YZ70_STRPU, W4YZR9_STRPU, W4Z0A0_STRPU, W4Z655_STRPU
Calcium ion import across plasma membrane, and ADP-ribose diphosphatase activity: W4XFE3_STRPU, W4XTP1_STRPU, W4XWF3_STRPU, W4YKY6_STRPU, W4YWG1_STRPU, W4YZ70_STRPU
Mixed, incl. Cellular response to temperature stimulus, and Glycosyl hydrolase family 30 TIM-barrel domain: W4XGM8_STRPU, W4Y782_STRPU, W4YGP8_STRPU, W4YKY7_STRPU, W4YLG6_STRPU, W4Z8T3_STRPU
Mixed, incl. Kinesin motor, catalytic domain. ATPase., and DNA topoisomerase type II (double strand cut, ATP-hydrolyzing) activity: Q9GQ58_STRPU, W4XDP6_STRPU, W4XGL7_STRPU, W4XHT2_STRPU, W4XJ54_STRPU, W4XJA3_STRPU, W4XKH0_STRPU, W4XLE5_STRPU, W4XMS0_STRPU, W4XNF9_STRPU, W4XPE0_STRPU, W4XPG1_STRPU, W4XPY7_STRPU, W4XQQ0_STRPU, W4XS41_STRPU, W4XS64_STRPU, W4XUH5_STRPU, W4XXE8_STRPU, W4XXQ9_STRPU, W4XZ29_STRPU, W4XZK7_STRPU, W4Y167_STRPU, W4Y1A6_STRPU, W4Y2U0_STRPU, W4Y3G6_STRPU, W4Y3Q8_STRPU, W4Y3Y3_STRPU, W4Y491_STRPU, W4Y4D1_STRPU, W4Y566_STRPU, W4Y8U7_STRPU, W4Y9U0_STRPU, W4Y9Z8_STRPU, W4YC78_STRPU, W4YCN0_STRPU, W4YGM1_STRPU, W4YI36_STRPU, W4YJ49_STRPU, W4YK07_STRPU, W4YLJ4_STRPU, W4YPT1_STRPU, W4YQJ8_STRPU, W4YSE3_STRPU, W4YTM1_STRPU, W4YY28_STRPU, W4YZN7_STRPU, W4Z216_STRPU, W4Z2F3_STRPU, W4Z301_STRPU, W4Z446_STRPU, W4Z4S3_STRPU, W4Z514_STRPU, W4Z6T7_STRPU, W4ZBQ8_STRPU, W4ZDN9_STRPU, W4ZEB0_STRPU, W4ZHK4_STRPU, W4ZI66_STRPU, W4ZKJ4_STRPU
Transient receptor ion channel II, and IPT/TIG domain: W4YB54_STRPU, W4YJ93_STRPU, W4YJK4_STRPU, W4YNE8_STRPU, W4Z5B5_STRPU
Mixed, incl. Kinesin motor, catalytic domain. ATPase., and Centralspindlin complex: Q9GQ58_STRPU, W4XDP6_STRPU, W4XGL7_STRPU, W4XHT2_STRPU, W4XJ54_STRPU, W4XJA3_STRPU, W4XKH0_STRPU, W4XLE5_STRPU, W4XMS0_STRPU, W4XNF9_STRPU, W4XPE0_STRPU, W4XPG1_STRPU, W4XPY7_STRPU, W4XQQ0_STRPU, W4XS41_STRPU, W4XS64_STRPU, W4XUH5_STRPU, W4XXE8_STRPU, W4XXQ9_STRPU, W4XZ29_STRPU, W4XZK7_STRPU, W4Y167_STRPU, W4Y1A6_STRPU, W4Y2U0_STRPU, W4Y3G6_STRPU, W4Y3Y3_STRPU, W4Y491_STRPU, W4Y4D1_STRPU, W4Y566_STRPU, W4Y8U7_STRPU, W4Y9Z8_STRPU, W4YCN0_STRPU, W4YGM1_STRPU, W4YI36_STRPU, W4YJ49_STRPU, W4YK07_STRPU, W4YLJ4_STRPU, W4YPT1_STRPU, W4YQJ8_STRPU, W4YTM1_STRPU, W4YY28_STRPU, W4YZN7_STRPU, W4Z216_STRPU, W4Z2F3_STRPU, W4Z301_STRPU, W4Z446_STRPU, W4Z4S3_STRPU, W4Z6T7_STRPU, W4ZBQ8_STRPU, W4ZDN9_STRPU, W4ZEB0_STRPU, W4ZHK4_STRPU, W4ZKJ4_STRPU
Mixed, incl. Kinesin motor, catalytic domain. ATPase., and Centralspindlin complex: Q9GQ58_STRPU, W4XDP6_STRPU, W4XGL7_STRPU, W4XJ54_STRPU, W4XJA3_STRPU, W4XKH0_STRPU, W4XMS0_STRPU, W4XPE0_STRPU, W4XPG1_STRPU, W4XQQ0_STRPU, W4XS64_STRPU, W4XUH5_STRPU, W4XXQ9_STRPU, W4XZ29_STRPU, W4XZK7_STRPU, W4Y2U0_STRPU, W4Y3Y3_STRPU, W4Y491_STRPU, W4Y4D1_STRPU, W4Y566_STRPU, W4Y8U7_STRPU, W4Y9Z8_STRPU, W4YCN0_STRPU, W4YGM1_STRPU, W4YI36_STRPU, W4YPT1_STRPU, W4YQJ8_STRPU, W4YTM1_STRPU, W4YY28_STRPU, W4YZN7_STRPU, W4Z216_STRPU, W4Z2F3_STRPU, W4Z301_STRPU, W4Z446_STRPU, W4Z4S3_STRPU, W4Z6T7_STRPU, W4ZBQ8_STRPU, W4ZEB0_STRPU, W4ZHK4_STRPU
Thermoception: W4YP27_STRPU, W4YWU5_STRPU, W4YYT6_STRPU, W4Z6K5_STRPU, W4Z6V2_STRPU
Thermoception: W4XP99_STRPU, W4Y3P8_STRPU, W4YI02_STRPU, W4Z7D7_STRPU, W4Z8G4_STRPU
Mixed, incl. Spindle midzone, and Centralspindlin complex: Q9GQ58_STRPU, W4XGL7_STRPU, W4XJ54_STRPU, W4XKH0_STRPU, W4XMS0_STRPU, W4XPE0_STRPU, W4XPG1_STRPU, W4XQQ0_STRPU, W4XUH5_STRPU, W4XXQ9_STRPU, W4XZ29_STRPU, W4XZK7_STRPU, W4Y2U0_STRPU, W4Y3Y3_STRPU, W4Y491_STRPU, W4Y4D1_STRPU, W4Y566_STRPU, W4Y9Z8_STRPU, W4YCN0_STRPU, W4YGM1_STRPU, W4YPT1_STRPU, W4YQJ8_STRPU, W4YTM1_STRPU, W4YY28_STRPU, W4Z216_STRPU, W4Z301_STRPU, W4Z446_STRPU, W4Z4S3_STRPU, W4Z6T7_STRPU, W4ZBQ8_STRPU, W4ZEB0_STRPU, W4ZHK4_STRPU
Putative RNA methylase family UPF0020, and REJ domain: W4XM22_STRPU, W4XUJ4_STRPU, W4YEK9_STRPU, W4Z6C6_STRPU, W4ZI27_STRPU
Mixed, incl. Binding of sperm to zona pellucida, and GPS motif: BND, REJ, REJ4, REJ2, EBR1, PKD2, W4X9K5_STRPU, W4XDG6_STRPU, W4XGF5_STRPU, W4XGF6_STRPU, W4YCE8_STRPU, W4YGG8_STRPU, W4YPM6_STRPU, W4Z2M7_STRPU, W4Z3K7_STRPU, W4ZB85_STRPU, W4ZGR8_STRPU
Mixed, incl. GPS motif, and DNA replication termination: REJ, REJ4, REJ2, PKD2, W4X9K5_STRPU, W4XDG6_STRPU, W4YCE8_STRPU, W4YPM6_STRPU, W4Z2M7_STRPU, W4ZB85_STRPU, W4ZGR8_STRPU
GPS motif, and DNA replication termination: REJ, REJ2, PKD2, W4XDG6_STRPU, W4Z2M7_STRPU
Mixed, incl. Spindle midzone, and Spindle elongation: Q9GQ58_STRPU, W4XGL7_STRPU, W4XKH0_STRPU, W4XMS0_STRPU, W4XPE0_STRPU, W4XPG1_STRPU, W4XUH5_STRPU, W4XXQ9_STRPU, W4XZ29_STRPU, W4XZK7_STRPU, W4Y2U0_STRPU, W4Y3Y3_STRPU, W4Y491_STRPU, W4Y4D1_STRPU, W4Y566_STRPU, W4Y9Z8_STRPU, W4YCN0_STRPU, W4YPT1_STRPU, W4YTM1_STRPU, W4Z216_STRPU, W4Z301_STRPU, W4Z446_STRPU, W4Z4S3_STRPU, W4Z6T7_STRPU, W4ZBQ8_STRPU, W4ZEB0_STRPU, W4ZHK4_STRPU
Protein-L-isoaspartate(D-aspartate) O-methyltransferase (PCMT), and Extracellular ligand-gated ion channel activity: W4XMB9_STRPU, W4XSV8_STRPU, W4Y7A2_STRPU, W4YQ38_STRPU, W4YX00_STRPU
Mixed, incl. Spindle elongation, and Mitotic spindle midzone: Q9GQ58_STRPU, W4XGL7_STRPU, W4XKH0_STRPU, W4XMS0_STRPU, W4XPE0_STRPU, W4XPG1_STRPU, W4XUH5_STRPU, W4XXQ9_STRPU, W4XZ29_STRPU, W4Y2U0_STRPU, W4Y3Y3_STRPU, W4Y491_STRPU, W4Y9Z8_STRPU, W4YCN0_STRPU, W4YPT1_STRPU, W4YTM1_STRPU, W4Z216_STRPU, W4Z301_STRPU, W4Z4S3_STRPU, W4Z6T7_STRPU, W4ZBQ8_STRPU, W4ZEB0_STRPU
Semaphorin interactions, and Negative regulation of chemotaxis: W4XBI1_STRPU, W4XC74_STRPU, W4XES8_STRPU, W4XFC8_STRPU, W4XFK4_STRPU, W4XG95_STRPU, W4XN30_STRPU, W4XNG6_STRPU, W4XPZ0_STRPU, W4XST5_STRPU, W4XZ04_STRPU, W4Y0Q8_STRPU, W4Y1L9_STRPU, W4Y3P4_STRPU, W4Y4F8_STRPU, W4Y9I5_STRPU, W4YB55_STRPU, SHR3, W4YCG6_STRPU, W4YCG8_STRPU, W4YEM6_STRPU, W4YFQ3_STRPU, W4YKD0_STRPU, W4YM31_STRPU, W4YPH8_STRPU, W4YQI0_STRPU, W4YQS8_STRPU, W4YRL9_STRPU, W4YSJ2_STRPU, W4YUG4_STRPU, W4YUG9_STRPU, W4YVL6_STRPU, W4YVR1_STRPU, W4YVR3_STRPU, W4YYI4_STRPU, W4YYI5_STRPU, W4YZ54_STRPU, W4Z1R5_STRPU, W4Z1W7_STRPU, W4Z2D6_STRPU, W4Z2F4_STRPU, W4Z5H2_STRPU, W4Z5X8_STRPU, W4Z8A0_STRPU, W4Z948_STRPU, W4ZA83_STRPU, W4ZCN9_STRPU, W4ZCP0_STRPU, W4ZD52_STRPU, W4ZE39_STRPU, W4ZEC0_STRPU, W4ZEC1_STRPU, W4ZEC2_STRPU, W4ZEC3_STRPU, W4ZGS7_STRPU, W4ZGY4_STRPU, W4ZH63_STRPU, W4ZH64_STRPU, W4ZHU7_STRPU, W4ZI57_STRPU
Semaphorin interactions, and Negative regulation of chemotaxis: W4XBI1_STRPU, W4XC74_STRPU, W4XES8_STRPU, W4XFC8_STRPU, W4XFK4_STRPU, W4XG95_STRPU, W4XN30_STRPU, W4XNG6_STRPU, W4XST5_STRPU, W4XZ04_STRPU, W4Y0Q8_STRPU, W4Y1L9_STRPU, W4Y3P4_STRPU, W4Y4F8_STRPU, W4Y9I5_STRPU, SHR3, W4YCG6_STRPU, W4YCG8_STRPU, W4YEM6_STRPU, W4YFQ3_STRPU, W4YKD0_STRPU, W4YM31_STRPU, W4YPH8_STRPU, W4YQS8_STRPU, W4YRL9_STRPU, W4YSJ2_STRPU, W4YUG4_STRPU, W4YUG9_STRPU, W4YVL6_STRPU, W4YVR3_STRPU, W4YYI4_STRPU, W4YYI5_STRPU, W4Z1R5_STRPU, W4Z1W7_STRPU, W4Z2D6_STRPU, W4Z2F4_STRPU, W4Z5H2_STRPU, W4Z5X8_STRPU, W4Z8A0_STRPU, W4Z948_STRPU, W4ZA83_STRPU, W4ZCN9_STRPU, W4ZCP0_STRPU, W4ZD52_STRPU, W4ZE39_STRPU, W4ZEC0_STRPU, W4ZEC1_STRPU, W4ZEC2_STRPU, W4ZEC3_STRPU, W4ZGY4_STRPU, W4ZH63_STRPU, W4ZH64_STRPU, W4ZHU7_STRPU, W4ZI57_STRPU
Semaphorin-plexin signaling pathway, and Semaphorin domain: W4XBI1_STRPU, W4XC74_STRPU, W4XES8_STRPU, W4XFC8_STRPU, W4XFK4_STRPU, W4XG95_STRPU, W4XN30_STRPU, W4XNG6_STRPU, W4XST5_STRPU, W4XZ04_STRPU, W4Y0Q8_STRPU, W4Y1L9_STRPU, W4Y3P4_STRPU, W4Y4F8_STRPU, W4Y9I5_STRPU, SHR3, W4YCG8_STRPU, W4YEM6_STRPU, W4YM31_STRPU, W4YPH8_STRPU, W4YQS8_STRPU, W4YRL9_STRPU, W4YSJ2_STRPU, W4YUG4_STRPU, W4YUG9_STRPU, W4YVL6_STRPU, W4YVR3_STRPU, W4YYI4_STRPU, W4YYI5_STRPU, W4Z1R5_STRPU, W4Z1W7_STRPU, W4Z2D6_STRPU, W4Z2F4_STRPU, W4Z5H2_STRPU, W4Z5X8_STRPU, W4ZA83_STRPU, W4ZCN9_STRPU, W4ZCP0_STRPU, W4ZD52_STRPU, W4ZE39_STRPU, W4ZEC0_STRPU, W4ZEC2_STRPU, W4ZEC3_STRPU, W4ZH63_STRPU, W4ZH64_STRPU, W4ZHU7_STRPU, W4ZI57_STRPU
Semaphorin-plexin signaling pathway, and Sema domain: W4XC74_STRPU, W4XES8_STRPU, W4XFC8_STRPU, W4XFK4_STRPU, W4XG95_STRPU, W4XN30_STRPU, W4XNG6_STRPU, W4XST5_STRPU, W4XZ04_STRPU, W4Y0Q8_STRPU, W4Y1L9_STRPU, W4Y3P4_STRPU, W4Y9I5_STRPU, SHR3, W4YCG8_STRPU, W4YEM6_STRPU, W4YM31_STRPU, W4YPH8_STRPU, W4YQS8_STRPU, W4YRL9_STRPU, W4YUG4_STRPU, W4YUG9_STRPU, W4YVL6_STRPU, W4YYI5_STRPU, W4Z1R5_STRPU, W4Z1W7_STRPU, W4Z2D6_STRPU, W4Z2F4_STRPU, W4Z5H2_STRPU, W4Z5X8_STRPU, W4ZCN9_STRPU, W4ZCP0_STRPU, W4ZEC0_STRPU, W4ZEC2_STRPU, W4ZEC3_STRPU, W4ZH63_STRPU, W4ZH64_STRPU, W4ZHU7_STRPU, W4ZI57_STRPU
Mixed, incl. Spindle elongation, and Mitotic spindle midzone: Q9GQ58_STRPU, W4XGL7_STRPU, W4XKH0_STRPU, W4XPE0_STRPU, W4XPG1_STRPU, W4XUH5_STRPU, W4XZ29_STRPU, W4Y2U0_STRPU, W4Y3Y3_STRPU, W4Y491_STRPU, W4YCN0_STRPU, W4YPT1_STRPU, W4YTM1_STRPU, W4Z216_STRPU, W4Z4S3_STRPU, W4Z6T7_STRPU, W4ZEB0_STRPU
Semaphorin-plexin signaling pathway, and Sema domain: W4XC74_STRPU, W4XES8_STRPU, W4XFC8_STRPU, W4XG95_STRPU, W4XN30_STRPU, W4XNG6_STRPU, W4XST5_STRPU, W4XZ04_STRPU, W4Y3P4_STRPU, W4Y9I5_STRPU, W4YEM6_STRPU, W4YM31_STRPU, W4YPH8_STRPU, W4YRL9_STRPU, W4YUG4_STRPU, W4YUG9_STRPU, W4YVL6_STRPU, W4Z1R5_STRPU, W4Z1W7_STRPU, W4Z2D6_STRPU, W4Z2F4_STRPU, W4Z5H2_STRPU, W4Z5X8_STRPU, W4ZCN9_STRPU, W4ZCP0_STRPU, W4ZEC0_STRPU, W4ZEC2_STRPU, W4ZEC3_STRPU, W4ZH63_STRPU, W4ZH64_STRPU
Semaphorin-plexin signaling pathway, and Protein kinase 5 complex: W4XC74_STRPU, W4XES8_STRPU, W4XFC8_STRPU, W4XN30_STRPU, W4XNG6_STRPU, W4XZ04_STRPU, W4Y3P4_STRPU, W4Y9I5_STRPU, W4YEM6_STRPU, W4YPH8_STRPU, W4YRL9_STRPU, W4YUG4_STRPU, W4Z1R5_STRPU, W4Z1W7_STRPU, W4Z2D6_STRPU, W4Z2F4_STRPU, W4Z5H2_STRPU, W4Z5X8_STRPU, W4ZCN9_STRPU, W4ZCP0_STRPU, W4ZEC0_STRPU, W4ZEC2_STRPU, W4ZH63_STRPU, W4ZH64_STRPU
Semaphorin-plexin signaling pathway, and Protein kinase 5 complex: W4XC74_STRPU, W4XES8_STRPU, W4XFC8_STRPU, W4XN30_STRPU, W4XZ04_STRPU, W4YPH8_STRPU, W4YRL9_STRPU, W4YUG4_STRPU, W4Z1R5_STRPU, W4Z2D6_STRPU, W4Z5H2_STRPU, W4Z5X8_STRPU, W4ZCP0_STRPU, W4ZEC0_STRPU, W4ZEC2_STRPU, W4ZH63_STRPU, W4ZH64_STRPU
Semaphorin receptor complex, and Semaphorin receptor binding: W4XC74_STRPU, W4XES8_STRPU, W4Z2D6_STRPU, W4Z5X8_STRPU, W4ZH63_STRPU
Protein kinase 5 complex, and Semaphorin receptor binding: W4XFC8_STRPU, W4YPH8_STRPU, W4Z1R5_STRPU, W4Z5H2_STRPU, W4ZH64_STRPU
Mixed, incl. Spindle elongation, and Kinase associated domain 1: Q9GQ58_STRPU, W4XGL7_STRPU, W4XKH0_STRPU, W4XPE0_STRPU, W4XPG1_STRPU, W4XUH5_STRPU, W4Y3Y3_STRPU, W4Y491_STRPU, W4YCN0_STRPU, W4YTM1_STRPU, W4Z4S3_STRPU, W4Z6T7_STRPU
Mixed, incl. Kinase associated domain 1, and Regulation of meiotic chromosome separation: W4XGL7_STRPU, W4XUH5_STRPU, W4Y3Y3_STRPU, W4Y491_STRPU, W4Z6T7_STRPU
Positive regulation of multicellular organism growth, and Semaphorin domain: W4Y1L9_STRPU, SHR3, W4YCG8_STRPU, W4YQS8_STRPU, W4ZHU7_STRPU
